EMBL GEMs Clostridium estertheticum subsp estertheticum DSM 8809: Xylan Metabolism
Organism: Clostridium estertheticum subsp estertheticum DSM 8809
6 reactions and 3 genes.
The model file names no subsystems; reactions are grouped by the subsystem or pathway that their identifiers have in BiGG, VMH, KEGG or MetaCyc, so a group may be only a fragment of its pathway.

- H2O + Xylan (4 backbone units, 1 glcur side chain) <=> D-Glucuronate + Xylotetraose in the cytosol. Alpha-glucuronidase, de-branching xylan, encoded by LL032_RS21830 [WP_071612440_1].
- 3 H2O + Xylotetraose <=> 4 D-Xylose in the cytosol. Exo-xylosidase, encoded by LL032_RS21825 [WP_071612441_1].
- 2 H2O + Xylotriose <=> 3 D-Xylose in the cytosol. Exo-xylosidase, encoded by LL032_RS21825 [WP_071612441_1].
- H2O + Xylobiose <=> 2 D-Xylose in the cytosol. Exo-xylosidase, encoded by LL032_RS21825 [WP_071612441_1].
- H2O + Xylan (12 backbone units, 3 glcur side chain) => Xylan (4 backbone units, 1 glcur side chain) + Xylan (8 backbone units, 2 glcur side chain) in the extracellular space. Xylanase (endo-acting) (extracellular), encoded by LL032_RS00625 [WP_084647380_1].
- H2O + Xylan (8 backbone units, 2 glcur side chain) => 2 Xylan (4 backbone units, 1 glcur side chain) in the extracellular space. Xylanase (endo-acting) (extracellular), encoded by LL032_RS00625 [WP_084647380_1].

Genes: LL032_RS21830, LL032_RS00625, LL032_RS21825